Organism: Dysgonomonas gadei ATCC BAA-286
Category: Metabolite Pathway / Metabolic
Propagated by homology from SMP0000785

## Description
Biotin (vitamin H or vitamin B7) is the essential cofactor of biotin-dependent carboxylases, such as pyruvate carboxylase and acetyl-CoA carboxylase. In E. coli and many organisms, pimelate thioester is derived from malonyl-ACP. The pathway starts with a malonyl-[acp] interacting with S-adenosylmethionine through a biotin synthesis protein BioC resulting in an S-adenosylhomocysteine and a malonyl-[acp] methyl ester. The latter compound is then involved in the synthesis of a 3-ketoglutaryl-[acp] methyl ester through a 3-oxoacyl-[acyl-carrier-protein] synthase. The compound 3-ketoglutaryl-[acp] methyl ester is reduced by a NADPH-mediated 3-oxoacyl-[acyl-carrier-protein] reductase resulting in a 3R-hydroxyglutaryl-[acp] methyl ester. It is then dehydrated through a (3R)-hydroxymyristoyl-[acp] dehydratase producing an enoylglutaryl-[acp] methyl ester. enoylglutaryl-[acp] methyl ester is then reduced through an NADPH mediated enoyl-acp-reductase [NADH] resulting in a glutaryl-[acp] methyl ester. Continuing, glutaryl-[acp] methyl ester interacts with a malonyl-[acp] through a 3-oxoacyl-[acp] synthase 2 resulting in a 3-ketopimeloyl [acp] methyl ester then is further reduced through an NADPH 3-oxoacyl [acp] reductase producing a 3-hydroxypimeloyl-[acp] methyl ester and then dehydrated by (3R)-hydroxymyristoyl-[acp] dehydratase to produce an enoylpimeloyl-[acp] methyl ester. The product is then reduced by an NADPH-dependent enoyl-[acp]reductase resulting in a pimeloyl-[acp] methyl ester. Reacting with water through a carboxylesterase, pimeloyl-[acp] methyl ester is converted into a pimeloyl-[acp] and a methanol. The pimeloyl-acp reacts with L-alanine through an 8-amino-7-oxononanoate synthase resulting in 8-amino-7-oxononanoate which in turn reacts with S-adenosylmethionine through a 7,8-diaminonanoate transaminase resulting in an S-adenosyl-4-methylthio-2-oxobutanoate and 7,8-diaminononanoate. The latter compound is then dephosphorylated through a dethiobiotin synthetase resulting in a dethiobiotin. This compound interacts with a sulfurated[sulfur carrier), a hydrogen ion, and an S-adenosylmethionine through a biotin synthase to produce biotin and releasing L-methionine and a 5-deoxyadenosine. Finally, biotin is then metabolized by a bifunctional protein resulting in pyrophosphate and biotinyl-5-AMP which in turn reacts with the same protein (bifunctional protein birA resulting in a biotin carboxyl carrying protein. This product then enters fatty acid biosynthesis.

## Reactions among these elements
1. 3-Ketopimeloyl-[acp] methyl ester + NADPH + Hydrogen Ion => NADP + 3-Hydroxypimeloyl-[acp] methyl ester ; catalysed by 3-oxoacyl-[acyl-carrier-protein] reductase
2. 3-Ketoglutaryl-[acp] methyl ester  + NADPH + Hydrogen Ion => NADP + a 3R-hydroxyglutaryl-[acp] methyl ester; catalysed by 3-oxoacyl-[acyl-carrier-protein] reductase

## Proteins
Methyltransferase; 3-oxoacyl-[acyl-carrier-protein] synthase 1; 3-oxoacyl-[acyl-carrier-protein] reductase; Oxidoreductase; 3-oxoacyl-[acyl-carrier-protein] synthase 2; Aminopeptidase; Aminotransferase; Lipoyl synthase

## Genes in the diagram
HMPREF9455_02093, HMPREF9455_03332, HMPREF9455_03973, HMPREF9455_03529, fabZ, HMPREF9455_00615, HMPREF9455_01336, HMPREF9455_02025, HMPREF9455_03796, HMPREF9455_02084, cobQ, lipA

## Compounds and other labels in the diagram
3-Hydroxypimeloyl-[acp] methyl ester ; 3-Ketoglutaryl-[acp] methyl ester ; 3-Ketopimeloyl-[acp] methyl ester; 5'-Deoxyadenosine; 7,8-Diaminononanoate; 8-amino-7-oxononanoic acid; a 3R-hydroxyglutaryl-[acp] methyl ester; Adenosine diphosphate; Adenosine monophosphate; Adenosine triphosphate; a holo-[acyl-carrier protein]; a malonyl-[acp]; a malonyl-[acp] methyl ester; an enoylpimeloyl-[acp] methyl ester; a pimeloyl-[acp]; a pimeloyl-[acp] methyl ester; Apo-[carboxylase]; a sulfurated [sulfur carrier]; Biotin; Biotin-Carboxyl Carrying Protein; Biotinyl-5'-AMP; Carbon dioxide; Dethiobiotin; diphosphate; Enoylglutaryl-[acp] methyl ester ; Fatty acid; Glutaryl-[acp] methyl ester ; Hydrogen Ion; L-Alanine; L-Methionine; Methanol; NADP; NADPH; Phosphate; Protein; S-Adenosyl-4-methylthio-2-oxobutanoate; S-Adenosylhomocysteine; S-Adenosylmethionine; Water

Pathway: Biotin Metabolism (SMP0378478)